Tricarboxylic acid cycle in Flavobacterium zepuense

Class: Carbohydrate metabolism. Proteins placed by automatic annotation (unreviewed entries).

Sub-pathway: (S)-malate from fumarate
Step 1 of 1: fumarate hydratase (EC 4.2.1.2). Genes: fumC (FMM05_06440, A0A552V5W0)
  (S)-malate = fumarate + H2O [RHEA:12460]

Sub-pathway: oxaloacetate from (S)-malate (quinone route)
Step 1 of 1: malate dehydrogenase (quinone) (EC 1.1.5.4). Genes: mqo (FMM05_15210, A0A552UY18)
  (S)-malate + a quinone = a quinol + oxaloacetate [RHEA:46012]

Sub-pathway: isocitrate from oxaloacetate
Step 1 of 2: citrate synthase (unknown stereospecificity) (EC 2.3.3.16); citrate (Si)-synthase (EC 2.3.3.1). Genes: FMM05_08790 (A0A552V2A8)
  oxaloacetate + acetyl-CoA + H2O = citrate + CoA + H(+) [RHEA:16845]
Step 2 of 2: aconitate hydratase (EC 4.2.1.3). Genes: FMM05_12855 (A0A552UZA0), acnA (FMM05_10840, A0A552V1I2)
  citrate = D-threo-isocitrate [RHEA:10336]

Sub-pathway: succinate from succinyl-CoA (ligase route)
Step 1 of 1: succinate--CoA ligase (ADP-forming) (EC 6.2.1.5); succinate--CoA ligase (GDP-forming) (EC 6.2.1.4). Genes: sucD (FMM05_11325, A0A552V1T2), sucC (FMM05_01675, A0A552VA66)
  succinate + ATP + CoA = succinyl-CoA + ADP + phosphate [RHEA:17661]
  GTP + succinate + CoA = succinyl-CoA + GDP + phosphate [RHEA:22120]
